Organism: Melipona quadrifasciata. Proteins placed by automatic annotation (unreviewed entries).

Sub-pathway: (R)-mevalonate from acetyl-CoA
Step 2 of 3: hydroxymethylglutaryl-CoA synthase (EC 2.3.3.10). Genes: WN51_04808 (A0A0M8ZST3)
  acetoacetyl-CoA + acetyl-CoA + H2O = (3S)-3-hydroxy-3-methylglutaryl-CoA + CoA + H(+) [RHEA:10188]

Pathway: (R)-mevalonate biosynthesis (metabolic intermediate biosynthesis) in Melipona quadrifasciata.
